# Bacterial secretion system - Cellulomonas chengniuliangii
KEGG pathway cche03070
Organism: Cellulomonas chengniuliangii (Prokaryotes > Bacteria > Actinomycetota > Cellulomonas)
Genes are placed on KEGG's reference pathway by orthology. The organism may not use every step.
Class: Environmental Information Processing > Membrane transport

Gram-negative bacteria secrete a wide range of proteins whose functions include biogenesis of organelles, such as pilli and flagella, nutrient acquisition, virulence, and efflux of drugs and other toxins. Six distinct secretion systems have been shown to mediate protein export through the inner and outer membranes of Gram-negative bacteria. These pathways are highly conserved throughout the Gram-negative bacterial species. In Gram-positive bacteria, secreted proteins are commonly translocated across the single membrane by the Sec pathway or the two-arginine (Tat) pathway.

## Genes
* secD (NP064_07760): protein translocase subunit SecD [K03072]
* secF (NP064_07765): protein translocase subunit SecF [K03074]
* secE (NP064_13750): preprotein translocase subunit SecE [K03073]
* secG (NP064_07160): preprotein translocase subunit SecG [K03075]
* secY (NP064_13585): preprotein translocase subunit SecY [K03076]
* yajC (NP064_07755): preprotein translocase subunit YajC [K03210]
* yidC (NP064_16595): membrane protein insertase YidC [K03217]
* secA (NP064_11745): preprotein translocase subunit SecA [K03070; EC 7.4.2.8]
* ftsY (NP064_10430): signal recognition particle-docking protein FtsY [K03110]
* ffh (NP064_10410): signal recognition particle protein [K03106; EC 3.6.5.4]
* tatA (NP064_08150): Sec-independent protein translocase subunit TatA [K03116]
* NP064_04500: twin-arginine translocase TatA/TatE family subunit [K03117]
* tatC (NP064_08155): twin-arginine translocase subunit TatC [K03118]
